A KEGG organism pathway
Organism: Orbus wheelerorum (Prokaryotes > Bacteria > other Gammaproteobacteria > Orbus)
Derived from the reference map by orthology, which does not show that the pathway is active here.

Interactions and regulation (reference wiring, genes placed by orthology)
  Orthophosphate is linked to phoR (relation type not given).
  phoR activates phoB by phosphorylation.
  phoB induces expression of phoA.
  Nitrate/Nitrite is linked to narX (relation type not given).
  narX activates narL by phosphorylation.
  narL represses expression of RHO14_09885 [frdC] and frdD.
  narL induces expression of RHO14_11395 [narG], narH, narJ and narI.
  cpxA activates RHO14_01180 [cpxR] by phosphorylation.
  creC activates RHO14_05560 [creB] by phosphorylation.
  Fe3+ is linked to pmrB (relation type not given).
  pmrB activates RHO14_00795 [basR] by phosphorylation.
  Copper is linked to RHO14_02695 [cusS] (relation type not given).
  RHO14_02695 [cusS] activates RHO14_02700 [cusR] by phosphorylation.
  L-Noradrenaline/L-Adrenaline activates qseC.
  qseC activates RHO14_00305 [qseB] by phosphorylation.
  glnD activates glnB.
  glnB activates glnL.
  glnL activates glnG by phosphorylation.
  glnG induces expression of glnA.
  Nitrogen is linked to glnL (relation type not given).
  L-Noradrenaline/L-Adrenaline is linked to qseC (relation type not given).
  Citrate is linked to RHO14_06195 [dpiB] (relation type not given).
  RHO14_06195 [dpiB] activates RHO14_02440 [dpiA]/RHO14_06200 [dpiA] by phosphorylation.
  RHO14_02440 [dpiA]/RHO14_06200 [dpiA] induces expression of citC, citD, citE/RHO14_02415 [citE], citF, citX and citG.
  (S)-Malate is linked to dcuS (relation type not given).
  dcuS activates RHO14_08810 [malR].
  RHO14_08810 [malR] induces expression of RHO14_08800 [ME2] and RHO14_08795 [maeN].
  Pyruvate activates RHO14_10380 [btsS].
  RHO14_10380 [btsS] activates btsR by phosphorylation.
  btsR induces expression of RHO14_10390 [btsT].

Genes
  phoR (RHO14_08655): (GenBank) phosphate regulon sensor histidine kinase PhoR [K07636; EC 2.7.13.3]
  phoB (RHO14_08650): (GenBank) phosphate regulon transcriptional regulator PhoB [K07657]
  phoA (RHO14_10700): (GenBank) alkaline phosphatase [K01077; EC 3.1.3.1]
  pstS (RHO14_08505): (GenBank) phosphate ABC transporter substrate-binding protein PstS [K02040]
  RHO14_08995: phosphatase PAP2 family protein [K09474; EC 3.1.3.2]
  RHO14_02200: porin [K09476]
  cpxA (RHO14_01175): (GenBank) envelope stress sensor histidine kinase CpxA [K07640; EC 2.7.13.3]
  RHO14_01180: response regulator [K07662]
  creC (RHO14_05565): (GenBank) two-component system sensor histidine kinase CreC [K07641; EC 2.7.13.3]
  RHO14_05560: winged helix-turn-helix domain-containing protein [K07663]
  pmrB (RHO14_00790): (GenBank) two-component system sensor histidine kinase PmrB [K07643; EC 2.7.13.3]
  RHO14_00795: response regulator [K07771]
  RHO14_02695: heavy metal sensor histidine kinase [K07644; EC 2.7.13.3]
  RHO14_02700: heavy metal response regulator transcription factor [K07665]
  qseC (RHO14_00310): (GenBank) quorum sensing histidine kinase QseC [K07645; EC 2.7.13.3]
  RHO14_00305: response regulator [K07666]
  dnaA (RHO14_12405): (GenBank) chromosomal replication initiator protein DnaA [K02313]
  RHO14_07380: VanW family protein [K18346]
  RHO14_04860: TonB-dependent siderophore receptor [K19611]
  RHO14_06590: FepA family TonB-dependent siderophore receptor [K19611]
  RHO14_06195: sensor histidine kinase [K07700; EC 2.7.13.3]
  RHO14_02440: response regulator [K07702]
  RHO14_06200: response regulator [K07702]
  citC (RHO14_02425): (GenBank) [citrate (pro-3S)-lyase] ligase [K01910; EC 6.2.1.22]
  citC (RHO14_06180): (GenBank) [citrate (pro-3S)-lyase] ligase [K01910; EC 6.2.1.22]
  citD (RHO14_02420): (GenBank) citrate lyase acyl carrier protein [K01646]
  citD (RHO14_06175): (GenBank) citrate lyase acyl carrier protein [K01646]
  RHO14_02415: aldolase/citrate lyase family protein [K01644; EC 4.1.3.34]
  citE (RHO14_06170): (GenBank) citrate (pro-3S)-lyase subunit beta [K01644; EC 4.1.3.34]
  citF (RHO14_02410): (GenBank) citrate lyase subunit alpha [K01643; EC 2.8.3.10]
  citF (RHO14_06165): (GenBank) citrate lyase subunit alpha [K01643; EC 2.8.3.10]
  citX (RHO14_06160): (GenBank) citrate lyase holo-[acyl-carrier protein] synthase [K05964; EC 2.7.7.61]
  citG (RHO14_06205): (GenBank) triphosphoribosyl-dephospho-CoA synthase CitG [K05966; EC 2.4.2.52]
  dcuS (RHO14_08805): (GenBank) DcuS/MalK family sensor histidine kinase [K11614; EC 2.7.13.3]
  RHO14_08810: response regulator [K11615]
  RHO14_08800: NADP-dependent malic enzyme [K00027; EC 1.1.1.38]
  RHO14_08795: 2-hydroxycarboxylate transporter family protein [K11616]
  RHO14_10380: sensor histidine kinase [K27882; EC 2.7.13.3]
  btsR (RHO14_10385): (GenBank) two-component system response regulator BtsR [K27883]
  RHO14_10390: carbon starvation CstA family protein [K23676]
  narX (RHO14_00910): (GenBank) nitrate/nitrite two-component system sensor histidine kinase NarX [K07673; EC 2.7.13.3]
  narL (RHO14_00915): (GenBank) two-component system response regulator NarL [K07684]
  RHO14_11395: nitrate reductase subunit alpha [K00370; EC 1.7.5.1, 1.7.99.-]
  narH (RHO14_11390): (GenBank) nitrate reductase subunit beta [K00371; EC 1.7.5.1, 1.7.99.-]
  narI (RHO14_11380): (GenBank) respiratory nitrate reductase subunit gamma [K00374; EC 1.7.5.1, 1.7.99.-]
  narJ (RHO14_11385): (GenBank) nitrate reductase molybdenum cofactor assembly chaperone [K00373]
  RHO14_09885: hypothetical protein [K00246]
  frdD (RHO14_09880): (GenBank) fumarate reductase subunit FrdD [K00247]
  csrA (RHO14_11675): (GenBank) carbon storage regulator CsrA [K03563]
  RHO14_01570: molecular chaperone [K07346]
  RHO14_05375: molecular chaperone [K07346]
  RHO14_08140: molecular chaperone [K07346]
  RHO14_08160: molecular chaperone [K07346]
  RHO14_08235: fimbria/pilus periplasmic chaperone [K07346]
  RHO14_01575: fimbria/pilus outer membrane usher protein [K07347]
  RHO14_03570: fimbria/pilus outer membrane usher protein [K07347]
  RHO14_05380: fimbria/pilus outer membrane usher protein [K07347]
  RHO14_06425: fimbria/pilus outer membrane usher protein [K07347]
  RHO14_08135: fimbria/pilus outer membrane usher protein [K07347]
  RHO14_08155: fimbria/pilus outer membrane usher protein [K07347]
  RHO14_08240: fimbria/pilus outer membrane usher protein [K07347]
  RHO14_02670: Flp family type IVb pilin [K02651]
  RHO14_02645: hypothetical protein [K02279]
  RHO14_02640: pilus assembly protein N-terminal domain-containing protein [K02280]
  RHO14_02635: hypothetical protein [K02282]
  RHO14_02665: CpaF family protein [K02283; EC 7.4.2.8]
  RHO14_02660: type II secretion system F family protein [K12510]
  RHO14_02655: type II secretion system F family protein [K12511]
  glnD (RHO14_02505): (GenBank) bifunctional uridylyltransferase/uridylyl-removing protein GlnD [K00990; EC 2.7.7.59]
  glnB (RHO14_11090): (GenBank) nitrogen regulatory protein P-II [K04751]
  glnL (RHO14_00205): (GenBank) nitrogen regulation protein NR(II) [K07708; EC 2.7.13.3]
  glnG (RHO14_00210): (GenBank) nitrogen regulation protein NR(I) [K07712]
  glnA (RHO14_00200): (GenBank) glutamate--ammonia ligase [K01915; EC 6.3.1.2]
  RHO14_08175: CoA transferase subunit A [K01034; EC 2.8.3.8, 2.8.3.9]
  RHO14_08170: 3-oxoacid CoA-transferase subunit B [K01035; EC 2.8.3.8, 2.8.3.9]
  RHO14_08180: acetyl-CoA C-acetyltransferase [K00626; EC 2.3.1.9]
  RHO14_12490: RNA polymerase factor sigma-54 [K03092]
  RHO14_04750: amino acid ABC transporter ATP-binding protein [K10004; EC 7.4.2.1]
  RHO14_04755: ABC transporter permease subunit [K10002]
  RHO14_04760: amino acid ABC transporter permease [K10003]
  RHO14_04765: glutamate/aspartate ABC transporter substrate-binding protein [K10001]
  crp (RHO14_01965): (GenBank) cAMP-activated global transcriptional regulator CRP [K10914]
  RHO14_04600: cytochrome ubiquinol oxidase subunit I [K00425; EC 7.1.1.7]
  cydB (RHO14_04605): (GenBank) cytochrome d ubiquinol oxidase subunit II [K00426; EC 7.1.1.7]
  tolC (RHO14_04550): (GenBank) outer membrane channel protein TolC [K12340]

Name of this pathway: Two-component system - Orbus wheelerorum
KEGG pathway owh02020
Class: Environmental Information Processing > Signal transduction
